(R)-mevalonate degradation in Lacticaseibacillus manihotivorans DSM 13343 = JCM 12514

Class: Metabolic intermediate metabolism. Proteins placed by automatic annotation (unreviewed entries).

Sub-pathway: (S)-3-hydroxy-3-methylglutaryl-CoA from (R)-mevalonate
Step 1 of 1: hydroxymethylglutaryl-CoA reductase (EC 1.1.1.88). Genes: FD01_GL001535 (A0A0R1QH09)
  (R)-mevalonate + 2 NAD(+) + CoA = (3S)-3-hydroxy-3-methylglutaryl-CoA + 2 NADH + 2 H(+) [RHEA:14833]
